Organism: Mus musculus (translated from human by orthology)

Regulation collected from pathway and interaction resources:
Signalling regulators without a cited paper, each activates [this gene product]: Jun, Nfkb1 [KEGG]
Foxp3 (Forkhead box protein P3) regulates transcription of [this gene product] [HTRIdb; PMID 20554955]
Transcription factors without a cited paper, each regulates transcription of [this gene product]: Ets1 [KEGG, PAZAR, DoRothEA confidence D]
Binding partners, no direction known: Cebpb [KEGG]; Fos [KEGG]; Irf5 [KEGG]; Jun [KEGG]; Myc [KEGG]; Nfkb1 [KEGG]

Target: Osgepl1
Identifier: Q6PEB4
Protein name: tRNA N6-adenosine threonylcarbamoyltransferase, mitochondrial